EMBL GEMs Nitratireductor pacificus pht 3B: genome-scale metabolic model of Nitratireductor pacificus pht 3B
Built automatically with CarveMe from the RefSeq genome (Machado et al. 2018, PMID 30192979).

The model has 1710 reactions, 1222 metabolites and 927 genes. Metabolites by compartment: cytosol 863, periplasm 202, extracellular space 157.
The model file names no subsystems; reactions are grouped by the subsystem or pathway that their identifiers have in BiGG, VMH, KEGG or MetaCyc, so a group may be only a fragment of its pathway.

Subsystems (reactions, genes):
- Exchange and demand reactions: 159, 0
- Cofactor and Prosthetic Group Biosynthesis: 129, 99
- Transport, Inner Membrane: 124, 102
- Glycerophospholipid metabolism: 121, 18
- Cell Envelope Biosynthesis: 114, 43
- Nucleotide Salvage Pathway: 104, 66
- Alternate Carbon Metabolism: 98, 94
- Transport, Outer Membrane Porin: 78, 3
- Transport: 63, 91
- Membrane Lipid Metabolism: 58, 36
- Inorganic Ion Transport and Metabolism: 40, 30
- Arginine and proline metabolism: 37, 41
- Murein Recycling: 29, 23
- Transport, extracellular: 26, 19
- Purine and Pyrimidine Biosynthesis: 22, 20
- Valine, leucine, and isoleucine metabolism: 20, 19
- Transport, Outer Membrane: 20, 4
- Methionine Metabolism: 20, 18
- Tyrosine, Tryptophan, and Phenylalanine Metabolism: 20, 27
- Reactions with no subsystem: 18, 14
- Lysine metabolism: 16, 10
- Oxidative Phosphorylation: 16, 23
- Glycolysis / Gluconeogenesis: 16, 20
- Amino acids and related molecules: 15, 10
- Histidine metabolism: 15, 16
- Folate Metabolism: 15, 14
- PHAs Metabolism: 14, 1
- Threonine and Lysine Metabolism: 13, 21
- Murein Biosynthesis: 12, 9
- Pentose phosphate pathway: 12, 12
- Citric Acid Cycle: 11, 12
- Lipopolysaccharide Biosynthesis / Recycling: 11, 10
- Cysteine Metabolism: 10, 21
- Glycine and Serine Metabolism: 10, 15
- Membrane Metabolism: 10, 1
- 4 hydroxyphenylacetate catabolism: 8, 6
- Vitamins and Cofactor Biosynthesis: 8, 6
- Alanine and Aspartate Metabolism: 8, 12
- Carbohydrates and related molecules: 8, 4
- Nucleotides and nucleic acids: 7, 6
- Valine, leucine and isoleucine degradation: 7, 7
- Tyrosine metabolism: 6, 6
- Aromatic Compounds Degradation, B Ketoadipate pathway: 6, 8
- Pyruvate metabolism: 6, 7
- Nitrogen metabolism: 6, 8
- Anaplerotic Reactions: 6, 8
- Lipids: 5, 1
- NAD Metabolism: 5, 4
- Nucleotides: 4, 3
- Methylglyoxal Metabolism: 4, 7
- Aromatic Compound degradation: 4, 1
- Phosphate and sulfur: 4, 1
- Central Metabolism: 4, 6
- Glycine, serine, alanine, and threonine metabolism: 4, 5
- Glycolysis: 3, 2
- Fatty Acid Degradation: 3, 3
- Riboflavin metabolism: 3, 3
- Butanoate metabolism: 3, 2
- TCA cycle: 3, 5
- Glycerolipid metabolism: 3, 4
- Glycine, serine and threonine metabolism: 3, 4
- Fatty acid synthesis: 3, 4
- Pyrimidine catabolism: 3, 3
- Polyprenyl Metabolism: 3, 2
- Fatty acid activation: 3, 2
- Fructose and mannose metabolism: 3, 2
- Glutamate metabolism: 3, 5
- Phenylalanine metabolism: 3, 6
- Propanoate metabolism: 2, 3
- Nucleotide Metabolism: 2, 2
- Amino Acid Metabolism: 2, 3
- ATP-driven transport: 2, 8
- Other Amino Acid Metabolism: 2, 1
- Folate biosynthesis: 2, 3
- Galactose metabolism: 2, 0
- Glyoxylate and dicarboxylate metabolism: 2, 4
- Glyoxylate Metabolism: 2, 3
- Energy Metabolism: 2, 1
- Biomass and maintenance functions: 2, 2
- Gluconeogenesis: 2, 2
- Respiration: 2, 2
- Benzoate degradation: 1, 2
- Carbohydrate Metabolism: 1, 0
- Coenzymes and prosthetic groups: 1, 1
- Purine metabolism (De novo): 1, 2
- IMP Biosynthesis: 1, 2
- Stickland Reaction: 1, 1
- Redox Metabolism: 1, 2
- Alternate Carbon and Nitrogen source, Amines and Polyamines Metabolism: 1, 2
- Other function: 1, 1
- Phenylacetyl-CoA pathway: 1, 3
- Fatty Acid Metabolism: 1, 0
- Methane metabolism: 1, 4
- Membrane bioenergetics: 1, 0
- Putative Transporters: 1, 0
- One carbon pool by folate: 1, 1
- Calvin cycle/Pentose phosphate pathway: 1, 1
- Purine metabolism: 1, 1
- Channel-type facilitator: 1, 6
- Laminarine Metabolism: 1, 1
- Starch and sucrose metabolism: 1, 1
- Inositol phosphate metabolism: 1, 0
- 1 2 Propanediol Catabolism: 1, 1
- Inositol Metabolism: 1, 1
- Other: 1, 0
- Glutathione metabolism: 1, 2
- Photorespiration/Glyoxylate Degredation: 1, 1
- Vitamin B6 metabolism: 1, 1
- Secondary transporters: 1, 0
- Alanine, aspartate and glutamate metabolism: 1, 1
- Oxidoreduction of electron transfer metabolites: 1, 1
- SUCC transport: 1, 1
- Sulfur metabolism: 1, 0
- Cofactor and Prosthetic Group Metabolism: 1, 3
- Thiamine metabolism: 1, 1
- Tryptophan metabolism: 1, 5
- Transport, ABC system: 1, 5

Biomass reaction Biomass reaction: 0.000215957 10-Formyltetrahydrofolate + 0.497466 L-Alanine + 0.000215957 S-Adenosyl-L-methionine + 0.286451 L-Arginine + 0.233442 L-Asparagine + 0.233442 L-Aspartate + 52.4155 ATP + 0.00504062 Calcium + 0.00504062 Chloride + 0.000557809 Coenzyme A + 9.68419e-05 Co2+ + 0.129292 CTP + 0.000686609 Cu2+ + 0.0886878 L-Cysteine + 0.0253397 DATP + 0.0261638 DCTP + 0.0261638 DGTP + 0.0253397 DTTP + 0.000215957 Flavin adenine dinucleotide oxidized + 0.00650293 Fe2+ + 0.00756142 Fe3+ + 0.254849 L-Glutamine + 0.254849 L-Glutamate + 0.59329 Glycine + 0.208303 GTP + 47.0666 H2O + 0.0917461 L-Histidine + 0.281354 L-Isoleucine + 0.189029 Potassium + 0.436303 L-Leucine + 0.332324 L-Lysine + 0.148832 L-Methionine + 0.00840103 Magnesium + 0.000215957 5,10-Methylenetetrahydrofolate + 0.000669178 Mn2+ + 9.68419e-05 Menaquinol 8 + 0.00177318 Nicotinamide adenine dinucleotide + 0.000432883 Nicotinamide adenine dinucleotide phosphate + 0.179414 L-Phenylalanine + 0.214074 L-Proline + 0.000215957 Pyridoxal 5'-phosphate + 0.000215957 Riboflavin + 0.208977 L-Serine + 0.004201 Sulfate + 0.000215957 5,6,7,8-Tetrahydrofolate + 0.000215957 Thiamine diphosphate + 0.245675 L-Threonine + 0.0550478 L-Tryptophan + 0.133541 L-Tyrosine + 0.0968419 Undecaprenyl-diphospho-N-acetylmuramoyl-(N-acetylglucosamine)-L-ala-D-glu-meso-2,6-diaminopimeloyl-D-ala-D-ala + 0.139553 UTP + 0.409798 L-Valine + 0.000330231 Zinc => 52.2462 ADP + 52.2462 H+ + 52.242 Phosphate + 0.749462 Diphosphate